One subsystem of Gut microbiome atlas model msp_1037, a genome-scale metabolic model of unclassified Clostridiales 2 (metagenomic species pangenome msp_1037): 17 reactions.
The model file names no subsystems; reactions are grouped by the subsystem or pathway that their identifiers have in BiGG, VMH, KEGG or MetaCyc, so a group may be only a fragment of its pathway.

1. L-Glutamate:NADP+ oxidoreductase (deaminating), EC 1.4.1.3, 1.4.1.4
   NADPH + NH3 + 2-Oxoglutarate + H+ → H2O + NADP + L-Glutamate  (cytosol)

2. L-Glutamate:ammonia ligase (ADP-forming), EC 6.3.1.2
   ATP + NH3 + L-Glutamate → ADP + Phosphate + L-Glutamine + H+  (cytosol)

3. L-glutamate:NAD+ oxidoreductase (transaminating), EC 1.4.1.14
   NADH + 2-Oxoglutarate + L-Glutamine + H+ → NAD + 2 L-Glutamate  (cytosol)

4. L-Glutamate 1-carboxy-lyase, EC 4.1.1.15, 4.1.1.19
   L-Glutamate + H+ → CO2 + GABA  (cytosol)

5. 4-Aminobutanoate:2-oxoglutarate aminotransferase, EC 2.6.1.19
   2-Oxoglutarate + GABA ⇌ L-Glutamate + 4-Oxobutanoate  (cytosol)

6. L-Aspartate:2-oxoglutarate aminotransferase, EC 2.6.1.1
   2-Oxoglutarate + L-Aspartate ⇌ L-Glutamate + Oxaloacetate  (cytosol)

7. L-Glutamate:NADP+ oxidoreductase (transaminating), EC 1.4.1.13
   NADPH + 2-Oxoglutarate + L-Glutamine + H+ → NADP + 2 L-Glutamate  (cytosol)

8. L-Glutamine amidohydrolase, EC 3.5.1.2, 3.5.1.38, 6.3.5.5
   H2O + L-Glutamine → NH3 + L-Glutamate  (cytosol)

9. L-aspartate:L-glutamine amido-ligase (AMP-forming), EC 6.3.5.4
   H2O + ATP + L-Aspartate + L-Glutamine → PPi + AMP + L-Glutamate + L-Asparagine  (cytosol)

10. L-Asparagine amidohydrolase, EC 3.5.1.1, 3.5.1.38
   H2O + L-Asparagine → NH3 + L-Aspartate  (cytosol)

11. L-Aspartic acid:oxygen oxidoreductase (deaminating), EC 1.4.3.2, 1.4.3.16
   H2O + O2 + L-Aspartate → NH3 + H2O2 + Oxaloacetate  (cytosol)

12. L-Aspartate:ammonia ligase (AMP-forming), EC 6.3.1.1
   ATP + NH3 + L-Aspartate → PPi + AMP + L-Asparagine  (cytosol)

13. L-Citrulline:L-aspartate ligase (AMP-forming), EC 6.3.4.5
   ATP + L-Aspartate + Citrulline ⇌ PPi + AMP + L-Argininosuccinate  (cytosol)

14. N-(L-Argininosuccinate) arginie-lyase, EC 4.3.2.1
   L-Argininosuccinate → L-Arginine + Fumarate  (cytosol)

15. L-Glutamine:D-fructose-6-phosphate aminotransferase (hexose, EC 2.6.1.16
   L-Glutamine + D-fructose-6-phosphate → L-Glutamate + D-Glucosamine phosphate  (cytosol)

16. L-Alanine:glyoxylate aminotransferase, EC 2.6.1.44
   L-Alanine + Glyoxalate ⇌ Pyruvate + Glycine  (cytosol)

17. L-Alanine:NAD+ oxidoreductase (deaminating), EC 1.4.1.1
   NADH + NH3 + Pyruvate + H+ → H2O + NAD + L-Alanine  (cytosol)

Subsystem: Alanine, aspartate and glutamate metabolism